Organism: Formicincola oecophyllae F3b2, genome GCF_006542395.2 (Alphaproteobacteria); 1 of 1 orthologous groups of one pathway present.

- Eda, 2-keto-3-deoxy-6-phosphogluconate aldolase (COG0800; EC 4.1.2.14): E3E12_RS07585 (WP_240810489.1, 219 aa)
  2-dehydro-3-deoxy-6-phospho-D-gluconate = D-glyceraldehyde 3-phosphate + pyruvate

Pathway or system: Entner-Doudoroff pathway.
